Organism: Triticum aestivum
Source: MapMan bin assignment (PLAZA 5.0)

Genes assigned to this bin (14):
LOC123124986, LOC123165415, LOC123150226, LOC123165759, LOC123150965, LOC123159425, LOC123083351, LOC123151261, LOC123085631, LOC123159214, LOC123157223, LOC543338, LOC123162454, LOC123150971

MapMan bin: Cell wall organisation > lignin > monolignol biosynthesis > caffeoyl-CoA 3-O-methyltransferase (CCoA-OMT)
Identifier: 21.6.1.4
Parent bin: Cell wall organisation > lignin > monolignol biosynthesis
